Pathway: Carbon fixation pathways in prokaryotes - Brevundimonas diminuta
KEGG pathway bdm00720
Organism: Brevundimonas diminuta (Prokaryotes > Bacteria > Alphaproteobacteria > Brevundimonas)
Genes are placed on KEGG's reference pathway by orthology. The organism may not use every step.
Class: Metabolism > Energy metabolism

## Reductive citrate cycle (Arnon-Buchanan cycle) (module M00173, partly present)
1) Acetyl-CoA => Pyruvate. Reaction R01196 or R10866. No gene is listed for this step.
2) Pyruvate => Phosphoenolpyruvate. ATP + Pyruvate + Orthophosphate <=> AMP + Phosphoenolpyruvate + Diphosphate (R00206, EC 2.7.9.1). Catalysed by pyruvate, orthophosphate dikinase: EQG53_16775.
3) Phosphoenolpyruvate => Oxaloacetate. Orthophosphate + Oxaloacetate <=> H2O + Phosphoenolpyruvate + CO2 (R00345, EC 4.1.1.31). Catalysed by phosphoenolpyruvate carboxylase: EQG53_04595.
4) Oxaloacetate => (S)-Malate. (S)-Malate + NAD+ <=> Oxaloacetate + NADH + H+ (R00342, EC 1.1.1.37). Catalysed by malate dehydrogenase: mdh (EQG53_03675).
5) (S)-Malate <=> Fumarate. (S)-Malate <=> Fumarate + H2O (R01082, EC 4.2.1.2). Catalysed by fumarate hydratase, class II: fumC (EQG53_12865).
6) Fumarate <=> Succinate. Quinone + Succinate <=> Hydroquinone + Fumarate (R02164, EC 1.3.5.1). Catalysed by succinate dehydrogenase flavoprotein subunit: EQG53_03700; succinate dehydrogenase iron-sulfur subunit: EQG53_03705; succinate dehydrogenase cytochrome b subunit: sdhC (EQG53_03690); succinate dehydrogenase membrane anchor subunit: EQG53_03695.
7) Succinate => Succinyl-CoA. ATP + Succinate + CoA <=> ADP + Orthophosphate + Succinyl-CoA (R00405, EC 6.2.1.5). Catalysed by succinyl-CoA synthetase alpha subunit: sucD (EQG53_03405); succinyl-CoA synthetase beta subunit: EQG53_03410.
8) Succinyl-CoA => 2-Oxoglutarate. Reaction R01197. No gene is listed for this step.
9) 2-Oxoglutarate => Isocitrate. Isocitrate + NADP+ <=> 2-Oxoglutarate + CO2 + NADPH + H+ (R00267, EC 1.1.1.42). Catalysed by isocitrate dehydrogenase: EQG53_00155.
10) Isocitrate => cis-Aconitate. Isocitrate <=> cis-Aconitate + H2O (R01900, EC 4.2.1.3). Catalysed by aconitate hydratase: acnA (EQG53_03860).
11) cis-Aconitate => Citrate. Citrate <=> cis-Aconitate + H2O (R01325, EC 4.2.1.3). Catalysed by aconitate hydratase: acnA.
12) Citrate => (3S)-Citryl-CoA. Reaction R01322. No gene is listed for this step.
13) (3S)-Citryl-CoA => Oxaloacetate + Acetyl-CoA. Reaction R00354. No gene is listed for this step.

## Further reactions
Acetyl-CoA => Malonyl-CoA. ATP + Acetyl-CoA + HCO3- <=> ADP + Orthophosphate + Malonyl-CoA (R00742, EC 6.4.1.2). Catalysed by acetyl-CoA carboxylase, biotin carboxylase subunit: accC (EQG53_14400); acetyl-CoA carboxylase carboxyl transferase subunit alpha: EQG53_13720; acetyl-CoA carboxylase carboxyl transferase subunit beta: EQG53_03045; acetyl-CoA carboxylase biotin carboxyl carrier protein: accB (EQG53_14395).
(S)-Methylmalonyl-CoA => (R)-Methylmalonyl-CoA. (R)-Methylmalonyl-CoA <=> (S)-Methylmalonyl-CoA (R02765, EC 5.1.99.1). Catalysed by methylmalonyl-CoA/ethylmalonyl-CoA epimerase: mce (EQG53_15370).
(R)-Methylmalonyl-CoA <=> Succinyl-CoA (R00833, EC 5.4.99.2). Catalysed by methylmalonyl-CoA mutase: EQG53_15375, EQG53_15380.
Acetoacetyl-CoA => Acetyl-CoA. 2 Acetyl-CoA <=> CoA + Acetoacetyl-CoA (R00238, EC 2.3.1.9). Catalysed by acetyl-CoA C-acetyltransferase: EQG53_13470, EQG53_15790, EQG53_06340, EQG53_02790.
10-Formyltetrahydrofolate => 5,10-Methenyltetrahydrofolate. 5,10-Methenyltetrahydrofolate + H2O <=> 10-Formyltetrahydrofolate + H+ (R01655, EC 3.5.4.9). Catalysed by methylenetetrahydrofolate dehydrogenase (NADP+) / methenyltetrahydrofolate cyclohydrolase: folD (EQG53_10795).
5,10-Methenyltetrahydrofolate => 5,10-Methylenetetrahydrofolate. 5,10-Methylenetetrahydrofolate + NADP+ <=> 5,10-Methenyltetrahydrofolate + NADPH (R01220, EC 1.5.1.5). Catalysed by methylenetetrahydrofolate dehydrogenase (NADP+) / methenyltetrahydrofolate cyclohydrolase: folD.
5,10-Methylenetetrahydrofolate => 5-Methyltetrahydrofolate. 5-Methyltetrahydrofolate + NAD+ <=> 5,10-Methylenetetrahydrofolate + NADH + H+ (R07168, EC 1.5.1.54). Catalysed by methylenetetrahydrofolate reductase (NADH): metF (EQG53_10650).
Acetyl phosphate <=> Acetate. ATP + Acetate <=> ADP + Acetyl phosphate (R00315, EC 2.7.2.1). Catalysed by acetate kinase: EQG53_12055.
Acetate => Acetyl-CoA. ATP + Acetate + CoA <=> AMP + Diphosphate + Acetyl-CoA (R00235, EC 6.2.1.1). Catalysed by acetyl-CoA synthetase: acs (EQG53_00115).
